# Regulation of actin cytoskeleton - Camelus dromedarius (Arabian camel)
KEGG pathway cdk04810
Organism: Camelus dromedarius (Arabian camel) (Eukaryotes > Animals > Mammals > Artiodactyla)
The steps and any description are KEGG's general ones. This genome's genes are matched to them by orthology.
Class: Cellular Processes > Cell motility

Interactions and regulation (reference wiring, genes placed by orthology)
  Key: -> activation, -| inhibition, => induced expression, =| repressed expression, --- binding, -+- dissociation, ..> indirect effect, -/- lost interaction, ... state change.
  1-Acyl-sn-glycerol 3-phosphate -> LPAR1 group (LPAR1, LPAR2, LPAR4, LPAR5)
  LPAR1 group -> GNA12/GNA13
  GNA12/GNA13 -> ARHGEF1/ARHGEF12
  ARHGEF1/ARHGEF12 -> RHOA
  RHOA -> ROCK1/ROCK2; DIAPH1/DIAPH2
  RHOA -| RAC2/RAC3
  RAC2/RAC3 -> IQGAP1/IQGAP2/IQGAP3; BAIAP2; PAK1 group (PAK1, PAK2, PAK3, PAK4, PAK5, PAK6)
  RAC2/RAC3 -| the complex of ABI2 + NCKAP1/NCKAP1L + CYFIP1/CYFIP2
  PAK1 group phosphorylates ARHGEF6/ARHGEF7 and LIMK1/LIMK2
  PAK1 group -| MYLK4 group (MYLK4, MYLK, MYLK3, MYLK2) (phosphorylation)
  ARHGEF6/ARHGEF7 -> GIT1; RAC2/RAC3
  ARHGEF6/ARHGEF7 -| ARHGEF1/ARHGEF12
  GIT1 -| PXN
  MYLK4 group phosphorylates MYL2 group (MYL2, MYL5, MYL7, MYL9, MYL10, MYL11, 105086067 [MYL12], 105086071 [MYL12])
  LIMK1/LIMK2 -| CFL2/CFL1 (phosphorylation)
  the complex of ABI2 + NCKAP1/NCKAP1L + CYFIP1/CYFIP2 -| the complex of WASF1 + BRK1/116150927 [C3ORF10]
  the complex of WASF1 + BRK1/116150927 [C3ORF10] -> ACTR2 group (ACTR2, ACTR3, ACTR3B, ARPC1A, ARPC1B, ARPC2, ARPC3, ARPC4, ARPC5L, ARPC5)
  BAIAP2 -> WASF2
  WASF2 -> ACTR2 group
  ROCK1/ROCK2 -> MYL2 group
  ROCK1/ROCK2 phosphorylates SLC9A1, PIP5K1C group (PIP5K1C, PIP5K1A, PIP5K1B, PIP4K2A, PIP4K2B, PIP4K2C, PIKFYVE) and LIMK1/LIMK2
  ROCK1/ROCK2 -| PPP1CB group (PPP1CB, PPP1CC, PPP1CA, PPP1R12A, PPP1R12B, PPP1R12C) (phosphorylation)
  PIP5K1C group is linked to VCL and ACTN1/ACTN4 via 1-Phosphatidyl-D-myo-inositol 4,5-bisphosphate/1-Phosphatidyl-1D-myo-inositol 3,4-bisphosphate
  SLC9A1 -> EZR group (EZR, RDX, MSN, 116158162 [MSN])
  PPP1CB group -| MYL2 group (dephosphorylation)
  DIAPH1/DIAPH2 -> PFN2 group (PFN2, PFN3, PFN4, PFN1, 105107141 [PFN])
  CXCL12 -> CXCR4
  CXCR4 -> GNA12/GNA13
  F2 -> F2R
  F2R -> GNA12/GNA13
  INS -> INSRR group (INSRR, EGFR, FGFR1, FGFR2, FGFR3, FGFR4, PDGFRA, PDGFRB)
  INSRR group -> SOS2/SOS1
  SOS2/SOS1 -> HRAS group (HRAS, KRAS, NRAS, RRAS, RRAS2, MRAS)
  HRAS group -> ARAF group (ARAF, BRAF, RAF1, MOS); PIK3CA group (PIK3CA, PIK3CB, PIK3CD, PIK3R1, PIK3R3, PIK3R2); ARHGEF6
  ARAF group phosphorylates MAP2K1/MAP2K2
  MAP2K1/MAP2K2 phosphorylates MAPK1/MAPK3
  MAPK1/MAPK3 -| ROCK1/ROCK2 (phosphorylation)
  ARHGEF6 -> RAC2/RAC3
  EGF group (EGF, FGF1, FGF2, FGF8, FGF18, FGF6, FGF5, FGF22, FGF16, FGF9, FGF20, FGF17, FGF4, FGF7, FGF10, FGF19, FGF21, FGF23, PDGFA, PDGFB, PDGFC, PDGFD, 116157091 [FGF]) -> INSRR group
  FN1 -> ITGA1 group (ITGA1, ITGA2, ITGA2B, ITGA3, ITGA4, ITGA5, ITGA6, ITGA8, ITGA9, ITGA10, ITGA11, ITGAV, ITGAL, ITGAM, ITGAX, ITGAD, ITGAE, ITGB1, ITGB2, ITGB3, ITGB4, ITGB5, ITGB6, ITGB7, ITGB8, 105106632 [ITGA7])
  ITGA1 group -> SRC; the complex of CRK/CRKL + BCAR1 + PTK2
  SRC phosphorylates ARHGAP35
  ARHGAP35 -| RHOA
  the complex of CRK/CRKL + BCAR1 + PTK2 -> DOCK1
  DOCK1 -> RAC2/RAC3
  Acetylcholine -> BDKRB1 group (BDKRB1, BDKRB2, CHRM1, CHRM2, CHRM3, CHRM4, CHRM5)
  BDKRB1 group -> GNG14/GNG12
  GNG14/GNG12 -> FGD1/FGD3; PAK1 group
  FGD1/FGD3 -> CDC42
  CDC42 -> PAK1 group; IQGAP1/IQGAP2/IQGAP3; DIAPH3; WASL group (WASL, 105085346 [WASL], 116151035 [WASL], 116155497 [WASL])
  DIAPH3 -> BAIAP2
  BAIAP2 -> ENAH
  WASL group -> ACTR2 group
  KNG1 -> BDKRB1 group
  C5 group (C5, C6, C7, C8A, C8B, C8G, C9) -> AKT2/AKT3/AKT1
  AKT2/AKT3/AKT1 -> RGCC (phosphorylation)
  RGCC -> RHOA
  VAV3 group (VAV3, VAV1, VAV2, TIAM1) is linked to PIK3CA group via Phosphatidylinositol-3,4,5-trisphosphate
  VAV3 group -> RAC2/RAC3
  APC/APC2 -> ARHGEF4/SPATA13
  ARHGEF4/SPATA13 -> RAC2/RAC3
  ACTB group (ACTB, 105104077 [ACTB_G1], 105105716 [ACTB_G1], 116150665 [ACTB_G1]) --- ACTR2 group
  CYRIB/CYRIA -| RAC2/RAC3
  ACTB group --- CFL2/CFL1; PFN2 group; TMSB4X/105085609 [TMSB4]/105104035 [TMSB4]
  SSH2/SSH3/SSH1 dephosphorylates CFL2/CFL1
  MYH11 group (MYH11, MYH10, MYH14, MYH9) --- ACTB group; MYL2 group
  VCL is linked to PIP5K1C group via 1-Phosphatidyl-D-myo-inositol 4,5-bisphosphate/1-Phosphatidyl-1D-myo-inositol 3,4-bisphosphate
  PIP5K1C group -| SCIN/GSN

Genes
  ITGA1 (105084260): integrin alpha-1 isoform X2 [K06480]
  ITGA2 (105084263): integrin alpha-2 [K06481]
  FGF8 (105084385): fibroblast growth factor 8 isoform X1 [K04358]
  CXCL12 (105084484): stromal cell-derived factor 1 isoform X1 [K10031]
  FGD3 (105084672): FYVE, RhoGEF and PH domain-containing protein 3 isoform X1 [K05722]
  PIK3R1 (105084758): phosphatidylinositol 3-kinase regulatory subunit alpha isoform X1 [K02649]
  IQGAP2 (105084809): ras GTPase-activating-like protein IQGAP2 [K05767]
  F2R (105084810): proteinase-activated receptor 1 isoform X1 [K03914]
  PPP1R12A (105084895): protein phosphatase 1 regulatory subunit 12A isoform X1 [K06270]
  PIP4K2A (105084907): phosphatidylinositol 5-phosphate 4-kinase type-2 alpha isoform X1 [K00920; EC 2.7.1.149]
  MYL9 (105084979): myosin regulatory light polypeptide 9 [K12755]
  SRC (105084996): proto-oncogene tyrosine-protein kinase Src isoform X1 [K05704; EC 2.7.10.2]
  BCAR1 (105085072): breast cancer anti-estrogen resistance protein 1 isoform X1 [K05726]
  105085346: neural Wiskott-Aldrich syndrome protein [K23612]
  DIAPH2 (105085529): protein diaphanous homolog 2 isoform X1 [K05741]
  105085609: thymosin beta-4 [K05764]
  VAV3 (105085620): guanine nucleotide exchange factor VAV3 isoform X1 [K05730]
  GNA13 (105085708): LOW QUALITY PROTEIN: guanine nucleotide-binding protein subunit alpha-13 [K04639]
  KNG1 (105085847): kininogen-1 isoform X2 [K03898]
  PIK3CA (105085928): phosphatidylinositol 4,5-bisphosphate 3-kinase catalytic subunit alpha isoform [K00922; EC 2.7.1.153]
  105086067: myosin regulatory light chain 12B [K12757]
  105086071: myosin regulatory light polypeptide 9 isoform X1 [K12757]
  ACTN1 (105086159): alpha-actinin-1 isoform X1 [K05699]
  ROCK1 (105086272): rho-associated protein kinase 1 [K04514; EC 2.7.11.39]
  MRAS (105086302): ras-related protein M-Ras isoform X1 [K07831]
  PIK3CB (105086305): phosphatidylinositol 4,5-bisphosphate 3-kinase catalytic subunit beta isoform [K00922; EC 2.7.1.153]
  MYLK4 (105086549): myosin light chain kinase family member 4 isoform X1 [K00907; EC 2.7.11.18]
  FN1 (105086605): fibronectin isoform X1 [K05717]
  DIAPH3 (105086641): protein diaphanous homolog 3 isoform X1 [K05745]
  GNA12 (105086681): guanine nucleotide-binding protein subunit alpha-12 [K04346]
  RRAS2 (105086689): ras-related protein R-Ras2 [K07830]
  TIAM1 (105086777): T-lymphoma invasion and metastasis-inducing protein 1 isoform X1 [K05731]
  ITGA11 (105087311): integrin alpha-11 [K06587]
  VAV1 (105087660): proto-oncogene vav [K05730]
  RHOA (105087723): transforming protein RhoA [K04513]
  CRK (105088123): adapter molecule crk isoform X1 [K04438]
  SSH2 (105088151): protein phosphatase Slingshot homolog 2 isoform X3 [K05766; EC 3.1.3.16, 3.1.3.48]
  GIT1 (105088154): ARF GTPase-activating protein GIT1 isoform X1 [K05737]
  SCIN (105088693): adseverin [K05768]
  CDC42 (105088868): cell division control protein 42 homolog isoform X1 [K04393]
  ACTR2 (105088933): actin-related protein 2 isoform X1 [K17260]
  CHRM3 (105088954): muscarinic acetylcholine receptor M3 [K04131]
  ACTR3 (105089077): actin-related protein 3 [K18584]
  FGF18 (105089379): fibroblast growth factor 18 isoform X1 [K04358]
  PFN2 (105089494): profilin-2 isoform X1 [K05759]
  NRAS (105089630): GTPase NRas [K07828]
  LIMK1 (105089680): LOW QUALITY PROTEIN: LIM domain kinase 1 [K05743; EC 2.7.11.1]
  ITGAX (105089720): integrin alpha-X [K06462]
  ITGAM (105089721): integrin alpha-M [K06461]
  ITGAD (105089741): LOW QUALITY PROTEIN: integrin alpha-D [K06594]
  EGF (105089905): pro-epidermal growth factor isoform X1 [K04357]
  CHRM5 (105089979): muscarinic acetylcholine receptor M5 [K04133]
  LPAR4 (105090092): lysophosphatidic acid receptor 4 [K04275]
  ARHGEF12 (105090126): rho guanine nucleotide exchange factor 12 isoform X1 [K07532]
  ARHGEF1 (105090229): rho guanine nucleotide exchange factor 1 [K12330]
  ITGB5 (105090274): integrin beta-5 [K06588]
  MYLK (105090282): myosin light chain kinase, smooth muscle isoform X1 [K00907; EC 2.7.11.18]
  ITGB3 (105090426): integrin beta-3 isoform X1 [K06493]
  MSN (105090659): LOW QUALITY PROTEIN: moesin [K05763]
  ITGA9 (105090729): integrin alpha-9 [K06585]
  ARHGEF4 (105090755): rho guanine nucleotide exchange factor 4 isoform X1 [K05769]
  CYFIP1 (105090762): LOW QUALITY PROTEIN: cytoplasmic FMR1-interacting protein 1 [K05749]
  DIAPH1 (105090799): LOW QUALITY PROTEIN: protein diaphanous homolog 1 [K05740]
  FGF1 (105090819): fibroblast growth factor 1 isoform X1 [K18496]
  ITGA6 (105091094): integrin alpha-6 isoform X1 [K06485]
  MYH11 (105091154): myosin-11 isoform X2 [K10352]
  MYLK3 (105091178): myosin light chain kinase 3 isoform X1 [K00907; EC 2.7.11.18]
  ROCK2 (105091254): rho-associated protein kinase 2 isoform X1 [K17388; EC 2.7.11.39]
  FGF6 (105091325): fibroblast growth factor 6 [K04358]
  FGF23 (105091333): LOW QUALITY PROTEIN: fibroblast growth factor 23 [K22428]
  SOS2 (105091467): LOW QUALITY PROTEIN: son of sevenless homolog 2 [K03099]
  CHRM1 (105091516): muscarinic acetylcholine receptor M1 [K04129]
  CHRM2 (105091619): muscarinic acetylcholine receptor M2 [K04130]
  BRAF (105091663): serine/threonine-protein kinase B-raf isoform X1 [K04365; EC 2.7.11.1]
  FGF5 (105091789): fibroblast growth factor 5 isoform X1 [K04358]
  PDGFB (105091934): platelet-derived growth factor subunit B [K17386]
  CXCR4 (105092280): C-X-C chemokine receptor type 4 [K04189]
  MYL7 (105092329): myosin regulatory light chain 2, atrial isoform [K12754]
  MYL10 (105092385): myosin regulatory light chain 10 [K12756]
  VCL (105092450): vinculin isoform X1 [K05700]
  ARPC5L (105092629): actin-related protein 2/3 complex subunit 5-like protein [K05754]
  C8B (105092814): complement component C8 beta chain [K03998]
  C8A (105092815): complement component C8 alpha chain [K03997]
  ITGB8 (105092896): integrin beta-8 [K06591]
  PIK3R3 (105092913): phosphatidylinositol 3-kinase regulatory subunit gamma isoform X2 [K02649]
  RAF1 (105093099): RAF proto-oncogene serine/threonine-protein kinase isoform X1 [K04366; EC 2.7.11.1]
  BRK1 (105093119): protein BRICK1 isoform X1 [K05752]
  ARPC4 (105093134): actin-related protein 2/3 complex subunit 4 isoform X1 [K05755]
  MAP2K1 (105093267): dual specificity mitogen-activated protein kinase kinase 1 [K04368; EC 2.7.12.2]
  PAK4 (105093311): serine/threonine-protein kinase PAK 4 [K05734; EC 2.7.11.1]
  AKT2 (105093393): RAC-beta serine/threonine-protein kinase isoform X1 [K04456; EC 2.7.11.1]
  FGF22 (105093420): fibroblast growth factor 22 isoform X1 [K04358]
  PIKFYVE (105093550): 1-phosphatidylinositol 3-phosphate 5-kinase isoform X1 [K00921; EC 2.7.1.150]
  FGF2 (105093669): fibroblast growth factor 2 [K18497]
  ITGB6 (105093695): integrin beta-6 isoform X1 [K06589]
  CFL2 (105094171): cofilin-2 isoform X1 [K05765]
  ITGA2B (105094425): integrin alpha-IIb precursor [K06476]
  ITGB7 (105094574): integrin beta-7 isoform X1 [K06590]
  IQGAP1 (105094701): ras GTPase-activating-like protein IQGAP1 [K16848]
  PTK2 (105095121): focal adhesion kinase 1 isoform X1 [K05725; EC 2.7.10.2]
  CYFIP2 (105095140): cytoplasmic FMR1-interacting protein 2 isoform X1 [K05749]
  MAPK1 (105095214): mitogen-activated protein kinase 1 [K04371; EC 2.7.11.24]
  CRKL (105095221): crk-like protein [K04438]
  APC (105095381): adenomatous polyposis coli protein isoform X4 [K02085]
  BDKRB2 (105095501): B2 bradykinin receptor [K03916]
  BDKRB1 (105095510): B1 bradykinin receptor [K03915]
  FGF16 (105095567): fibroblast growth factor 16 [K04358]
  ITGAE (105095759): integrin alpha-E [K06524]
  ARPC2 (105096071): actin-related protein 2/3 complex subunit 2 [K05758]
  ARPC5 (105096222): actin-related protein 2/3 complex subunit 5 [K05754]
  FGF9 (105096404): LOW QUALITY PROTEIN: fibroblast growth factor 9 [K04358]
  SPATA13 (105096422): spermatogenesis-associated protein 13 isoform X1 [K05769]
  LPAR1 (105096434): lysophosphatidic acid receptor 1 isoform X1 [K04289]
  CYRIB (105096447): protein FAM49B isoform X2 [K27976]
  RDX (105096591): radixin isoform X1 [K05762]
  PAK6 (105096888): serine/threonine-protein kinase PAK 6 isoform X1 [K05735; EC 2.7.11.1]
  ITGA8 (105096922): integrin alpha-8 [K06584]
  MOS (105097053): proto-oncogene serine/threonine-protein kinase mos [K04367; EC 2.7.11.1]
  WASF1 (105097105): wiskott-Aldrich syndrome protein family member 1 isoform X2 [K05753]
  CYRIA (105097166): protein FAM49A isoform X1 [K27976]
  PAK1 (105097456): serine/threonine-protein kinase PAK 1 [K04409; EC 2.7.11.1]
  LPAR5 (105098214): lysophosphatidic acid receptor 5 [K08390]
  PDGFRB (105098486): platelet-derived growth factor receptor beta [K05089; EC 2.7.10.1]
  RGCC (105098499): regulator of cell cycle RGCC [K26108]
  PPP1CB (105098564): serine/threonine-protein phosphatase PP1-beta catalytic subunit [K06269; EC 3.1.3.16]
  ACTR3B (105098690): actin-related protein 3B isoform X1 [K18584]
  ITGA4 (105098747): integrin alpha-4 isoform X1 [K06483]
  PPP1R12C (105098775): protein phosphatase 1 regulatory subunit 12C isoform X1 [K17457]
  NCKAP1 (105098905): nck-associated protein 1 isoform X3 [K05750]
  ITGAV (105098976): integrin alpha-V precursor [K06487]
  ABI2 (105098980): abl interactor 2 isoform X3 [K05751]
  MYH10 (105098992): myosin-10 isoform X1 [K10352]
  PIP4K2B (105099063): phosphatidylinositol 5-phosphate 4-kinase type-2 beta [K00920; EC 2.7.1.149]
  AKT3 (105099264): RAC-gamma serine/threonine-protein kinase isoform X3 [K04456; EC 2.7.11.1]
  ARPC1A (105099363): actin-related protein 2/3 complex subunit 1A [K05757]
  ARPC1B (105099397): actin-related protein 2/3 complex subunit 1B [K05757]
  LIMK2 (105099426): LIM domain kinase 2 isoform X2 [K05744; EC 2.7.11.1]
  FGFR4 (105099582): fibroblast growth factor receptor 4 isoform X1 [K05095; EC 2.7.10.1]
  PFN3 (105099591): profilin-3 [K05759]
  ENAH (105099759): LOW QUALITY PROTEIN: protein enabled homolog [K05746]
  PFN4 (105100025): profilin-4 [K05759]
  KRAS (105100066): GTPase KRas isoform X1 [K07827]
  MYH14 (105100175): myosin-14 isoform X1 [K10352]
  RRAS (105100199): ras-related protein R-Ras [K07829]
  DOCK1 (105100301): dedicator of cytokinesis protein 1 [K13708]
  PIP4K2C (105100338): phosphatidylinositol 5-phosphate 4-kinase type-2 gamma [K00920; EC 2.7.1.149]
  ITGB1 (105100650): integrin beta-1 isoform X1 [K05719]
  SLC9A1 (105100703): sodium/hydrogen exchanger 1 [K05742]
  WASF2 (105100710): LOW QUALITY PROTEIN: wiskott-Aldrich syndrome protein family member 2 [K05748]
  MYL5 (105100801): myosin light chain 5 [K12753]
  MYLK2 (105100824): myosin light chain kinase 2, skeletal/cardiac muscle isoform X2 [K00907; EC 2.7.11.18]
  FGFR3 (105100875): fibroblast growth factor receptor 3 isoform X1 [K05094; EC 2.7.10.1]
  NCKAP1L (105101000): nck-associated protein 1-like [K05750]
  ITGA5 (105101003): integrin alpha-5 isoform X1 [K06484]
  PDGFC (105101177): platelet-derived growth factor C isoform X1 [K05450]
  PAK5 (105101260): serine/threonine-protein kinase PAK 5 [K05736; EC 2.7.11.1]
  PAK2 (105101281): serine/threonine-protein kinase PAK 2 [K04410; EC 2.7.11.1]
  PFN1 (105101469): profilin-1 [K05759]
  ITGB2 (105101515): LOW QUALITY PROTEIN: integrin beta-2 [K06464]
  RAC2 (105101582): ras-related C3 botulinum toxin substrate 2 isoform X1 [K07860]
  ARHGEF6 (105101646): rho guanine nucleotide exchange factor 6 isoform X1 [K05729]
  ACTN4 (105101782): alpha-actinin-4 isoform X1 [K05699]
  PIK3R2 (105101867): phosphatidylinositol 3-kinase regulatory subunit beta isoform X1 [K02649]
  PXN (105102004): paxillin isoform X1 [K05760]
  PDGFA (105102061): platelet-derived growth factor subunit A isoform X1 [K04359]
  PAK3 (105102082): serine/threonine-protein kinase PAK 3 isoform X1 [K05733; EC 2.7.11.1]
  RAC3 (105102215): ras-related C3 botulinum toxin substrate 3 isoform X1 [K07861]
  FGF20 (105102396): LOW QUALITY PROTEIN: fibroblast growth factor 20 [K04358]
  MYL2 (105102482): myosin regulatory light chain 2, ventricular/cardiac muscle isoform [K10351]
  PPP1CC (105102484): serine/threonine-protein phosphatase PP1-gamma catalytic subunit isoform X1 [K06269; EC 3.1.3.16]
  ARPC3 (105102494): actin-related protein 2/3 complex subunit 3 [K05756]
  CFL1 (105102587): cofilin-1 [K05765]
  PIP5K1C (105102665): phosphatidylinositol 4-phosphate 5-kinase type-1 gamma isoform X1 [K00889; EC 2.7.1.68]
  ITGAL (105102736): integrin alpha-L isoform X4 [K05718]
  MYL11 (105102741): myosin regulatory light chain 2, skeletal muscle isoform [K12758]
  MAPK3 (105102769): mitogen-activated protein kinase 3 [K04371; EC 2.7.11.24]
  VAV2 (105102810): LOW QUALITY PROTEIN: guanine nucleotide exchange factor VAV2 [K05730]
  FGF17 (105102821): fibroblast growth factor 17 isoform X1 [K04358]
  ARAF (105102848): serine/threonine-protein kinase A-Raf isoform X1 [K08845; EC 2.7.11.1]
  FGF21 (105102899): fibroblast growth factor 21 [K22429]
  EZR (105103128): ezrin isoform X1 [K08007]
  PIP5K1A (105103212): phosphatidylinositol 4-phosphate 5-kinase type-1 alpha isoform X4 [K00889; EC 2.7.1.68]
  FGD1 (105103256): FYVE, RhoGEF and PH domain containing 1 [K05720]
  PDGFRA (105103397): platelet-derived growth factor receptor alpha [K04363; EC 2.7.10.1]
  SOS1 (105103654): son of sevenless homolog 1 isoform X1 [K03099]
  LPAR2 (105103737): lysophosphatidic acid receptor 2 [K04291]
  ARHGEF7 (105103934): LOW QUALITY PROTEIN: rho guanine nucleotide exchange factor 7 [K13710]
  ARHGAP35 (105104034): rho GTPase-activating protein 35 isoform X1 [K05732]
  105104035: thymosin beta-4 [K05764]
  FGFR2 (105104060): fibroblast growth factor receptor 2 isoform X4 [K05093; EC 2.7.10.1]
  GNG14 (105104066): putative guanine nucleotide-binding protein G(I)/G(S)/G(O) subunit gamma-14 isoform X3 [K04347]
  105104077: actin-like [K05692]
  APC2 (105104128): LOW QUALITY PROTEIN: adenomatous polyposis coli protein 2 [K02085]
  ACTB (105104247): actin, cytoplasmic 1 [K05692]
  PPP1CA (105104430): LOW QUALITY PROTEIN: serine/threonine-protein phosphatase PP1-alpha catalytic subunit [K06269; EC 3.1.3.16]
  SSH3 (105104434): protein phosphatase Slingshot homolog 3 isoform X2 [K05766; EC 3.1.3.16, 3.1.3.48]
  GSN (105104437): gelsolin [K05768]
  FGF4 (105104468): fibroblast growth factor 4 [K04358]
  FGF19 (105104469): fibroblast growth factor 19 [K22603]
  ITGB4 (105104653): integrin beta-4 isoform X1 [K06525]
  C5 (105104667): complement C5 [K03994]
  FGF7 (105104761): fibroblast growth factor 7 [K04358]
  ITGA3 (105104827): integrin alpha-3 isoform X1 [K06482]
  AKT1 (105104845): RAC-alpha serine/threonine-protein kinase isoform X1 [K04456; EC 2.7.11.1]
  MYH9 (105105212): myosin-9 [K10352]
  FGFR1 (105105270): fibroblast growth factor receptor 1 isoform X1 [K04362; EC 2.7.10.1]
  MAP2K2 (105105302): dual specificity mitogen-activated protein kinase kinase 2 isoform X1 [K04369; EC 2.7.12.2]
  SSH1 (105105372): protein phosphatase Slingshot homolog 1 isoform X1 [K05766; EC 3.1.3.16, 3.1.3.48]
  HRAS (105105427): GTPase HRas isoform X1 [K02833]
  IQGAP3 (105105642): ras GTPase-activating-like protein IQGAP3 isoform X1 [K05767]
  INSRR (105105673): LOW QUALITY PROTEIN: insulin receptor-related protein [K05086; EC 2.7.10.1]
  105105716: actin, cytoplasmic 2 [K05692]
  EGFR (105105749): LOW QUALITY PROTEIN: epidermal growth factor receptor [K04361; EC 2.7.10.1]
  ITGA10 (105105882): integrin alpha-10 isoform X1 [K06586]
  PPP1R12B (105105927): LOW QUALITY PROTEIN: protein phosphatase 1 regulatory subunit 12B [K12329]
  PIP5K1B (105105952): phosphatidylinositol 4-phosphate 5-kinase type-1 beta isoform X1 [K00889; EC 2.7.1.68]
  BAIAP2 (105106006): brain-specific angiogenesis inhibitor 1-associated protein 2 isoform X1 [K05627]
  C8G (105106195): complement component 8 subunit gamma [K03999]
  105106632: LOW QUALITY PROTEIN: integrin alpha-7-like [K06583]
  CHRM4 (105106860): muscarinic acetylcholine receptor M4 [K04132]
  F2 (105106867): LOW QUALITY PROTEIN: prothrombin [K01313; EC 3.4.21.5]
  C9 (105106878): complement component C9 [K04000]
  C7 (105106955): complement component C7 [K03996]
  C6 (105106962): complement component C6 [K03995]
  PIK3CD (105107003): phosphatidylinositol 4,5-bisphosphate 3-kinase catalytic subunit delta isoform [K00922; EC 2.7.1.153]
  105107141: profilin-2-like [K05759]
  FGF10 (105107148): fibroblast growth factor 10 [K04358]
  116150665: actin, cytoplasmic 1-like [K05692]
  TMSB4X (116150826): thymosin beta-4 [K05764]
  116150927: chromosome 3 open reading frame 10 [K05752]
  116151035: extensin-like [K23612]
  INS (116152037): insulin [K04526]
  WASL (116154059): neural Wiskott-Aldrich syndrome protein isoform X1 [K23612]
  PDGFD (116155424): platelet-derived growth factor D [K05450]
  116155497: uncharacterized protein LOC116155497 [K23612]
  GNG12 (116156911): guanine nucleotide-binding protein G(I)/G(S)/G(O) subunit gamma-12 [K04347]
  116157091: fibroblast growth factor 9 [K04358]
  116158162: moesin [K05763]
  ARPC4 (116158292): actin-related protein 2/3 complex subunit 4 [K05755]

Compounds on the reference map, across all species
1-Acyl-sn-glycerol 3-phosphate; Acetylcholine; 1-Phosphatidyl-D-myo-inositol 4,5-bisphosphate; Phosphatidylinositol-3,4,5-trisphosphate; 1-Phosphatidyl-1D-myo-inositol 3,4-bisphosphate

Related pathways
  MAPK signaling pathway; Focal adhesion; Adherens junction
